Cysteine Metabolism in Pediococcus claussenii ATCC BAA 344
Subsystem of EMBL GEMs Pediococcus claussenii ATCC BAA 344, a genome-scale metabolic model of Pediococcus claussenii ATCC BAA 344. It holds 11 reactions and 7 genes.
The model file names no subsystems; reactions are grouped by the subsystem or pathway that their identifiers have in BiGG, VMH, KEGG or MetaCyc, so a group may be only a fragment of its pathway.

1. Alanyl aminopeptidase (cys-gly), EC 3.4.13.18
   Cys-Gly + H2O => L-Cysteine + Glycine  (cytosol)
   Genes: WP_014215288.1 or WP_014216238.1

2. Cysteine synthase  Thiosulfate, EC 2.5.1.47, 2.5.1.49, 4.2.99.8
   O-Acetyl-L-serine + Reduced thioredoxin + Thiosulfate <=> Acetate + L-Cysteine + H+ + Sulfite + Oxidized thioredoxin  (cytosol)
   Genes: WP_014215632.1

3. Cysteine desulfurase
   L-Cysteine => L-Alanine + Sulfur  (cytosol)
   Genes: WP_014215288.1

4. Sulfate adenyltransferase, EC 2.7.7.4
   ATP + GTP + H2O + Sulfate => Adenosine 5'-phosphosulfate + GDP + Phosphate + Diphosphate  (cytosol)
   Genes: WP_014215321.1

5. Adenylyl-sulfate kinase, EC 2.7.1.25
   Adenosine 5'-phosphosulfate + ATP => ADP + H+ + 3'-Phosphoadenylyl sulfate  (cytosol)
   Genes: WP_014215687.1

6. Phosphoadenylyl-sulfate reductase (thioredoxin), EC 1.8.4.8
   3'-Phosphoadenylyl sulfate + Reduced thioredoxin => 2 H+ + Adenosine 3',5'-bisphosphate + Sulfite + Oxidized thioredoxin  (cytosol)
   Genes: WP_014215216.1

7. 3',5'-bisphosphate nucleotidase, EC 3.1.3.7
   H2O + Adenosine 3',5'-bisphosphate => AMP + Phosphate  (cytosol)

8. Serine O-acetyltransferase, EC 2.3.1.30
   Acetyl-CoA + L-Serine <=> O-Acetyl-L-serine + Coenzyme A  (cytosol)
   Genes: WP_014215631.1

9. Cysteine synthase, EC 2.5.1.65
   O-Acetyl-L-serine + Hydrogen sulfide => Acetate + L-Cysteine + H+  (cytosol)
   Genes: WP_014215632.1

10. Cysteine synthase, EC 2.5.1.47, 2.5.1.65
   O-Acetyl-L-serine + Hydrogen sulfide => Acetate + L-Cysteine  (cytosol)
   Genes: WP_014215632.1

11. O-acetyl-L-serine sulfhydrylase, EC 2.5.1.47
   O-Acetyl-L-serine + Thiosulfate => Acetate + S-Sulfo-L-cysteine  (cytosol)
   Genes: WP_014215632.1

Genes: WP_014215687.1, WP_014215632.1, WP_014215288.1, WP_014216238.1, WP_014215216.1, WP_014215321.1, WP_014215631.1